Butanoate metabolism - Methylacidimicrobium sp. AP8
KEGG pathway meap00650
Organism: Methylacidimicrobium sp. AP8 (Prokaryotes > Bacteria > Verrucomicrobiota > Methylacidimicrobium)
Genes are placed on KEGG's reference pathway by orthology. The organism may not use every step.
Class: Metabolism > Carbohydrate metabolism

GABA (gamma-Aminobutyrate) shunt (module M00027, complete in this genome):
(1) L-Glutamate => 4-Aminobutanoate. L-Glutamate <=> 4-Aminobutanoate + CO2 (R00261, EC 4.1.1.15). Catalysed by glutamate decarboxylase: gadA (MTHMO_0057).
(2) 4-Aminobutanoate <=> Succinate semialdehyde. 4-Aminobutanoate + 2-Oxoglutarate <=> Succinate semialdehyde + L-Glutamate (R01648, EC 2.6.1.19). Catalysed by 4-aminobutyrate aminotransferase / (S)-3-amino-2-methylpropionate transaminase / 5-aminovalerate transaminase: MTHMO_1743.
(3) Succinate semialdehyde => Succinate. Succinate semialdehyde + NAD+ + H2O <=> Succinate + NADH + H+ (R00713, EC 1.2.1.16). Catalysed by succinate-semialdehyde dehydrogenase / glutarate-semialdehyde dehydrogenase: davD (MTHMO_0498). Alternatively: Succinate semialdehyde + NADP+ + H2O <=> Succinate + NADPH + H+ (R00714, EC 1.2.1.16, 1.2.1.79). Catalysed by succinate-semialdehyde dehydrogenase / glutarate-semialdehyde dehydrogenase: davD.

Further reactions:
- Methyl acetate => Methanol. Methyl acetate + H2O <=> Acetate + Methanol (R10705, EC 3.1.1.114). Catalysed by methyl acetate hydrolase: MTHMO_1474.
- Succinate <=> Fumarate. Quinone + Succinate <=> Hydroquinone + Fumarate (R02164, EC 1.3.5.1). Catalysed by succinate dehydrogenase flavoprotein subunit: frdA (MTHMO_0310); succinate dehydrogenase iron-sulfur subunit: sdhB (MTHMO_0311); succinate dehydrogenase cytochrome b subunit: sdhC (MTHMO_0309).
- Pyruvate => (S)-2-Acetolactate. (S)-2-Acetolactate + CO2 <=> 2 Pyruvate (R00226, EC 2.2.1.6). Catalysed by acetolactate synthase I/II/III large subunit: ilvB (MTHMO_2355); acetolactate synthase I/III small subunit: ilvH (MTHMO_2106).

Modules complete in this genome:
- GABA (gamma-Aminobutyrate) shunt (M00027)
